GDP-L-fucose biosynthesis via de novo pathway in Prodigiosinella confusarubida

Class: Nucleotide-sugar biosynthesis. Proteins placed by automatic annotation (unreviewed entries).

Sub-pathway: GDP-L-fucose from GDP-alpha-D-mannose
Step 2 of 2: GDP-L-fucose synthase (EC 1.1.1.271). Genes: fcl (Ser39006_009855, A0A2I5TIK6)
  GDP-beta-L-fucose + NADP(+) = GDP-4-dehydro-alpha-D-rhamnose + NADPH + H(+) [RHEA:18885]
